Organism: Malus domestica
Source: MapMan bin assignment (PLAZA 5.0)

Subgroup 1 (10):
MD01G1126500, MD02G1005800, MD07G1196500, MD07G1196700, MD07G1196800, MD11G1111400, MD13G1191900, MD16G1192600, MD17G1226000, MD17G1226100

Subgroup 2 (18):
MD05G1010600, MD02G1258400, MD06G1186100, MD05G1310300, MD05G1061900, MD07G1100100, MD10G1009300, MD03G1159100, MD08G1136700, MD07G1062300, MD10G1289200, MD02G1290100, MD07G1036900, MD10G1069700, MD11G1174700, MD04G1153800, MD12G1067400, MD14G1067500

Nucleotide exchange factor (2):
MD04G1131900 MD12G1145000

Nucleotide exchange factor (8):
MD01G1196900 MD03G1063900 MD04G1067400 MD05G1277400 MD06G1072800 MD07G1264300 MD10G1256300 MD11G1067400

MapMan bin: Protein homeostasis > protein quality control > cytosolic  Hsp70 chaperone system
Identifier: 19.1.5
Parent bin: Protein homeostasis > protein quality control
Child terms with annotated genes: Protein homeostasis > protein quality control > cytosolic  Hsp70 chaperone system > chaperone (Hsp70) (10); Protein homeostasis > protein quality control > cytosolic  Hsp70 chaperone system > co-chaperone (Hsp40) (18); Protein homeostasis > protein quality control > cytosolic  Hsp70 chaperone system > nucleotide exchange factor (FES1) (2); Protein homeostasis > protein quality control > cytosolic  Hsp70 chaperone system > nucleotide exchange factor (BAG) (8)
